A KEGG organism pathway
Organism: Amycolatopsis coloradensis (Prokaryotes > Bacteria > Actinomycetota > Amycolatopsis)
The steps and any description are KEGG's general ones. This genome's genes are matched to them by orthology.
Only part of this genome's gene assignments is listed here.

Reactions
  Anthraniloyl-CoA => 2-Methylquinolin-4-ol. Anthraniloyl-CoA + 2 Malonyl-CoA <=> 2-Methylquinolin-4-ol + 3 CO2 + 3 CoA (R12049, EC 2.3.1.-). Catalysed by acyl carrier protein: LCL61_18025.
  O-Phospho-L-serine => N-[(2S)-2-Amino-2-carboxyethyl]-L-glutamate. O-Phospho-L-serine + L-Glutamate <=> N-[(2S)-2-Amino-2-carboxyethyl]-L-glutamate + Orthophosphate (R11705, EC 2.5.1.140). Catalysed by N-(2-amino-2-carboxyethyl)-L-glutamate synthase: sbnA (LCL61_18625).

Name of this pathway: Biosynthesis of various antibiotics - Amycolatopsis coloradensis
KEGG pathway acor00998
Class: Metabolism > Biosynthesis of other secondary metabolites
